# Purine metabolism - Haloplanus aerogenes
KEGG pathway haer00230
Organism: Haloplanus aerogenes (Prokaryotes > Archaea > Methanobacteriota > Haloplanus)
Derived from the reference map by orthology, which does not show that the pathway is active here.
Class: Metabolism > Nucleotide metabolism

De novo purine biosynthesis, PRPP + glutamine => IMP (module M00048, complete in this genome)
Step 1: 5-Phospho-alpha-D-ribose 1-diphosphate + L-Glutamine => 5-Phosphoribosylamine. 5-Phosphoribosylamine + Diphosphate + L-Glutamate <=> L-Glutamine + 5-Phospho-alpha-D-ribose 1-diphosphate + H2O (R01072, EC 2.4.2.14). Catalysed by amidophosphoribosyltransferase: purF (DU502_12310).
Step 2: 5-Phosphoribosylamine => 5'-Phosphoribosylglycinamide. ATP + 5-Phosphoribosylamine + Glycine <=> ADP + Orthophosphate + 5'-Phosphoribosylglycinamide (R04144, EC 6.3.4.13). Catalysed by phosphoribosylamine---glycine ligase: DU502_07545, purD (DU502_13610).
Step 3: 5'-Phosphoribosylglycinamide => 5'-Phosphoribosyl-N-formylglycinamide. 10-Formyltetrahydrofolate + 5'-Phosphoribosylglycinamide <=> Tetrahydrofolate + 5'-Phosphoribosyl-N-formylglycinamide (R04325, EC 2.1.2.2). Catalysed by phosphoribosylglycinamide/phosphoribosylaminoimidazolecarboxamide formyltransferase: purH (DU502_09120).
Step 4: 5'-Phosphoribosyl-N-formylglycinamide => 2-(Formamido)-N1-(5'-phosphoribosyl)acetamidine. ATP + 5'-Phosphoribosyl-N-formylglycinamide + L-Glutamine + H2O <=> ADP + Orthophosphate + 2-(Formamido)-N1-(5'-phosphoribosyl)acetamidine + L-Glutamate (R04463, EC 6.3.5.3). Catalysed by phosphoribosylformylglycinamidine synthase subunit PurS: purS (DU502_03040); phosphoribosylformylglycinamidine synthase subunit PurQ / glutaminase: purQ (DU502_03035); phosphoribosylformylglycinamidine synthase subunit PurL: purL (DU502_09365).
Step 5: 2-(Formamido)-N1-(5'-phosphoribosyl)acetamidine => Aminoimidazole ribotide. ATP + 2-(Formamido)-N1-(5'-phosphoribosyl)acetamidine <=> ADP + Orthophosphate + Aminoimidazole ribotide (R04208, EC 6.3.3.1). Catalysed by phosphoribosylformylglycinamidine cyclo-ligase: DU502_12965.
Step 6: Aminoimidazole ribotide => 5-Carboxyamino-1-(5-phospho-D-ribosyl)imidazole. ATP + Aminoimidazole ribotide + HCO3- <=> ADP + Orthophosphate + 5-Carboxyamino-1-(5-phospho-D-ribosyl)imidazole (R07404, EC 6.3.4.18). Catalysed by 5-(carboxyamino)imidazole ribonucleotide synthase: DU502_09110.
Step 7: 5-Carboxyamino-1-(5-phospho-D-ribosyl)imidazole <=> 1-(5-Phospho-D-ribosyl)-5-amino-4-imidazolecarboxylate (R07405, EC 5.4.99.18). Catalysed by 5-(carboxyamino)imidazole ribonucleotide mutase: purE (DU502_09105).
Step 8: 1-(5-Phospho-D-ribosyl)-5-amino-4-imidazolecarboxylate <=> 1-(5'-Phosphoribosyl)-5-amino-4-(N-succinocarboxamide)-imidazole. ATP + 1-(5-Phospho-D-ribosyl)-5-amino-4-imidazolecarboxylate + L-Aspartate <=> ADP + Orthophosphate + 1-(5'-Phosphoribosyl)-5-amino-4-(N-succinocarboxamide)-imidazole (R04591, EC 6.3.2.6). Catalysed by phosphoribosylaminoimidazole-succinocarboxamide synthase: DU502_03045.
Step 9: 1-(5'-Phosphoribosyl)-5-amino-4-(N-succinocarboxamide)-imidazole <=> 1-(5'-Phosphoribosyl)-5-amino-4-imidazolecarboxamide. 1-(5'-Phosphoribosyl)-5-amino-4-(N-succinocarboxamide)-imidazole <=> Fumarate + 1-(5'-Phosphoribosyl)-5-amino-4-imidazolecarboxamide (R04559, EC 4.3.2.2). Catalysed by adenylosuccinate lyase: DU502_09130.
Step 10: 1-(5'-Phosphoribosyl)-5-amino-4-imidazolecarboxamide => 1-(5'-Phosphoribosyl)-5-formamido-4-imidazolecarboxamide. 10-Formyltetrahydrofolate + 1-(5'-Phosphoribosyl)-5-amino-4-imidazolecarboxamide <=> Tetrahydrofolate + 1-(5'-Phosphoribosyl)-5-formamido-4-imidazolecarboxamide (R04560, EC 2.1.2.3). Catalysed by phosphoribosylglycinamide/phosphoribosylaminoimidazolecarboxamide formyltransferase: purH.
Step 11: 1-(5'-Phosphoribosyl)-5-formamido-4-imidazolecarboxamide <=> IMP. IMP + H2O <=> 1-(5'-Phosphoribosyl)-5-formamido-4-imidazolecarboxamide (R01127, EC 3.5.4.10). Catalysed by IMP cyclohydrolase: DU502_01065.

Adenine ribonucleotide biosynthesis, IMP => ADP,ATP (module M00049, complete in this genome)
Step 1: IMP => N6-(1,2-Dicarboxyethyl)-AMP. GTP + IMP + L-Aspartate <=> GDP + Orthophosphate + N6-(1,2-Dicarboxyethyl)-AMP (R01135, EC 6.3.4.4). Catalysed by adenylosuccinate synthase: DU502_05560.
Step 2: N6-(1,2-Dicarboxyethyl)-AMP => AMP. N6-(1,2-Dicarboxyethyl)-AMP <=> Fumarate + AMP (R01083, EC 4.3.2.2). Catalysed by adenylosuccinate lyase: DU502_09130.
Step 3: AMP <=> ADP. ATP + AMP <=> 2 ADP (R00127, EC 2.7.4.3). Catalysed by adenylate kinase: DU502_16220; adenylate kinase: DU502_06350.
Step 4: ADP <=> ATP. ATP + NDP <=> ADP + Nucleoside triphosphate (R00331, EC 2.7.4.6). Catalysed by nucleoside-diphosphate kinase: DU502_07325.

Guanine ribonucleotide biosynthesis, IMP => GDP,GTP (module M00050, partly present)
Step 1: IMP => Xanthosine 5'-phosphate. IMP + NAD+ + H2O <=> Xanthosine 5'-phosphate + NADH + H+ (R01130, EC 1.1.1.205). Catalysed by IMP dehydrogenase: DU502_04795, guaB (DU502_12525).
Step 2: Xanthosine 5'-phosphate => GMP. ATP + Xanthosine 5'-phosphate + Ammonia <=> AMP + Diphosphate + GMP (R01230, EC 6.3.5.2). Catalysed by GMP synthase (glutamine-hydrolysing): DU502_00175, DU502_03270, guaA (DU502_16095). Alternatively: ATP + Xanthosine 5'-phosphate + L-Glutamine + H2O <=> AMP + Diphosphate + GMP + L-Glutamate (R01231, EC 6.3.5.2). Catalysed by GMP synthase (glutamine-hydrolysing): DU502_00175, DU502_03270, guaA.
Step 3: GMP <=> GDP. Reaction R00332. No gene is listed for this step.
Step 4: GDP <=> GTP. ATP + GDP <=> ADP + GTP (R00330, EC 2.7.4.6). Catalysed by nucleoside-diphosphate kinase: DU502_07325.

Deoxyribonucleotide biosynthesis, ADP/GDP/CDP/UDP => dATP/dGTP/dCTP/dUTP (module M00053, partly present)
Step 1: ADP => dADP. dADP + Thioredoxin disulfide + H2O <=> Thioredoxin + ADP (R02017, EC 1.17.4.1). Catalysed by ribonucleoside-diphosphate reductase alpha chain: DU502_00450, DU502_13060.
Step 2: dADP <=> dATP. ATP + dADP <=> ADP + dATP (R01137, EC 2.7.4.6). Catalysed by nucleoside-diphosphate kinase: DU502_07325.
Step 3: New starting compound: GDP => dGDP. dGDP + Thioredoxin disulfide + H2O <=> GDP + Thioredoxin (R02019, EC 1.17.4.1). Catalysed by ribonucleoside-diphosphate reductase alpha chain: DU502_00450, DU502_13060.
Step 4: dGDP <=> dGTP. ATP + dGDP <=> ADP + dGTP (R01857, EC 2.7.4.6). Catalysed by nucleoside-diphosphate kinase: DU502_07325.
Step 5: New starting compound: CDP => dCDP. dCDP + Thioredoxin disulfide + H2O <=> Thioredoxin + CDP (R02024, EC 1.17.4.1). Catalysed by ribonucleoside-diphosphate reductase alpha chain: DU502_00450, DU502_13060.
Step 6: dCDP => dCTP. ATP + dCDP <=> ADP + dCTP (R02326, EC 2.7.4.6). Catalysed by nucleoside-diphosphate kinase: DU502_07325.
Step 7: New starting compound: UDP => dUDP. dUDP + Thioredoxin disulfide + H2O <=> Thioredoxin + UDP (R02018, EC 1.17.4.1). Catalysed by ribonucleoside-diphosphate reductase alpha chain: DU502_00450, DU502_13060.
Step 8: dUDP => dUTP. ATP + dUDP <=> ADP + dUTP (R02331, EC 2.7.4.6). Catalysed by nucleoside-diphosphate kinase: DU502_07325.

Further reactions
  IMP => Inosine. IMP + H2O <=> Inosine + Orthophosphate (R01126, EC 3.1.3.5). Catalysed by 5'/3'-nucleotidase: surE (DU502_06610).
  AMP => Adenosine. AMP + H2O <=> Adenosine + Orthophosphate (R00183, EC 3.1.3.5). Catalysed by 5'/3'-nucleotidase: surE.
  GMP => Guanosine. GMP + H2O <=> Guanosine + Orthophosphate (R01227, EC 3.1.3.5). Catalysed by 5'/3'-nucleotidase: surE.
  Guanosine <=> Guanine. Guanosine + Orthophosphate <=> Guanine + alpha-D-Ribose 1-phosphate (R02147, EC 2.4.2.15). Catalysed by guanosine phosphorylase: DU502_16140.
  D-Ribose 5-phosphate => 5-Phospho-alpha-D-ribose 1-diphosphate. ATP + D-Ribose 5-phosphate <=> AMP + 5-Phospho-alpha-D-ribose 1-diphosphate (R01049, EC 2.7.6.1). Catalysed by ribose-phosphate pyrophosphokinase: prs (DU502_00165).
  1-(5'-Phosphoribosyl)-5-amino-4-imidazolecarboxamide <=> 5-Amino-4-imidazolecarboxyamide. 1-(5'-Phosphoribosyl)-5-amino-4-imidazolecarboxamide + Diphosphate <=> 5-Amino-4-imidazolecarboxyamide + 5-Phospho-alpha-D-ribose 1-diphosphate (R04378, EC 2.4.2.7). Catalysed by adenine phosphoribosyltransferase: DU502_09215.
  dAMP <=> dADP. ATP + dAMP <=> ADP + dADP (R01547, EC 2.7.4.3). Catalysed by adenylate kinase: DU502_16220; adenylate kinase: DU502_06350.
  dAMP <=> Deoxyadenosine. dAMP + H2O <=> Deoxyadenosine + Orthophosphate (R02088, EC 3.1.3.5). Catalysed by 5'/3'-nucleotidase: surE.
  AMP <=> Adenine. AMP + Diphosphate <=> Adenine + 5-Phospho-alpha-D-ribose 1-diphosphate (R00190, EC 2.4.2.7). Catalysed by adenine phosphoribosyltransferase: DU502_09215.
  Xanthosine 5'-phosphate => Xanthosine. Xanthosine 5'-phosphate + H2O <=> Xanthosine + Orthophosphate (R02719, EC 3.1.3.5). Catalysed by 5'/3'-nucleotidase: surE.
  Carbamoyl phosphate => HCO3- + Ammonia. ATP + Ammonia + HCO3- <=> ADP + Carbamoyl phosphate + H2O (R00150, EC 2.7.2.2). Catalysed by carbamate kinase: arcC (DU502_14765).
  ADP => P1,P4-Bis(5'-adenosyl)tetraphosphate. ADP + ATP <=> Orthophosphate + P1,P4-Bis(5'-adenosyl)tetraphosphate (R00126, EC 2.7.7.53). Catalysed by ATP adenylyltransferase: DU502_16190.
  ATP => 3',5'-Cyclic AMP. ATP <=> 3',5'-Cyclic AMP + Diphosphate (R00089, EC 4.6.1.1). Catalysed by adenylate cyclase, class 2: cyaB (DU502_07490).
  dGTP => dGMP. dGTP + H2O <=> dGMP + Diphosphate (R01855, EC 3.6.1.-). Catalysed by XTP/dITP diphosphohydrolase: DU502_01825.
  dGMP <=> Deoxyguanosine. dGMP + H2O <=> Deoxyguanosine + Orthophosphate (R01968, EC 3.1.3.5). Catalysed by 5'/3'-nucleotidase: surE.
  N6-Succino-2-amino-2'-deoxyadenylate => dZMP. N6-Succino-2-amino-2'-deoxyadenylate <=> dZMP + Fumarate (R12851, EC 4.3.2.2). Catalysed by adenylosuccinate lyase: DU502_09130.
  dZDP => dZTP. dZDP + ATP <=> dZTP + ADP (R12853, EC 2.7.4.6). Catalysed by nucleoside-diphosphate kinase: DU502_07325.
  GTP => 3',5'-Cyclic GMP. GTP <=> 3',5'-Cyclic GMP + Diphosphate (R00434, EC 4.6.1.1). Catalysed by adenylate cyclase, class 2: cyaB.
  IDP <=> ITP. ATP + IDP <=> ADP + ITP (R00722, EC 2.7.4.6). Catalysed by nucleoside-diphosphate kinase: DU502_07325.
  ITP => IMP. ITP + H2O <=> IMP + Diphosphate (R00720, EC 3.6.1.66). Catalysed by XTP/dITP diphosphohydrolase: DU502_01825.
  ADP-ribose => D-Ribose 5-phosphate. ADP-ribose + H2O <=> AMP + D-Ribose 5-phosphate (R01054, EC 3.6.1.13, 3.6.1.-). Catalysed by ADP-ribose diphosphatase: DU502_02640, DU502_03015.
  alpha-D-Ribose 1-phosphate <=> D-Ribose 5-phosphate (R01057, EC 5.4.2.2, 5.4.2.7). Catalysed by phosphomannomutase / phosphoglucomutase: glmM (DU502_00250); phosphopentomutase: DU502_11185.
  XTP => Xanthosine 5'-phosphate. XTP + H2O <=> Xanthosine 5'-phosphate + Diphosphate (R02720, EC 3.6.1.66). Catalysed by XTP/dITP diphosphohydrolase: DU502_01825.
  dIDP <=> dITP. ATP + dIDP <=> ADP + dITP (R03530, EC 2.7.4.6). Catalysed by nucleoside-diphosphate kinase: DU502_07325.
  dITP => 2'-Deoxyinosine 5'-phosphate. dITP + H2O <=> 2'-Deoxyinosine 5'-phosphate + Diphosphate (R03531, EC 3.6.1.66). Catalysed by XTP/dITP diphosphohydrolase: DU502_01825.
  3'-AMP => Adenosine. 3'-AMP + H2O <=> Adenosine + Orthophosphate (R01562, EC 3.1.3.6). Catalysed by 5'/3'-nucleotidase: surE.
  Guanosine 3'-phosphate => Guanosine. Guanosine 3'-phosphate + H2O <=> Guanosine + Orthophosphate (R02148, EC 3.1.3.6). Catalysed by 5'/3'-nucleotidase: surE.
  Adenylyl sulfate => P1,P4-Bis(5'-adenosyl)tetraphosphate. Adenylyl sulfate + ATP <=> Sulfate + P1,P4-Bis(5'-adenosyl)tetraphosphate (R01618, EC 2.7.7.53). Catalysed by ATP adenylyltransferase: DU502_16190.

Compounds on the reference map, across all species
ATP; ADP; CO2; Ammonia; AMP; GDP; Glycine; DNA; GTP; RNA; Glyoxylate; 3'-Phosphoadenylyl sulfate; Adenosine 3',5'-bisphosphate; Sulfate; L-Glutamine; ITP; Urea; IDP; D-Ribose 5-phosphate; 5-Phospho-alpha-D-ribose 1-diphosphate; IMP; dATP; GMP; Adenine; Carbamoyl phosphate; dADP; Oxalate; Adenosine; Adenylyl sulfate; Guanine; Hypoxanthine; dGTP; HCO3-; Inosine; ADP-ribose; Deoxyguanosine; dAMP; dGDP; dGMP; Urate; Xanthine; Guanosine; Allantoate; Deoxyadenosine; 3',5'-Cyclic AMP; (S)-Ureidoglycolate; alpha-D-Ribose 1-phosphate; Xanthosine 5'-phosphate; XTP; Oxalureate; 3',5'-Cyclic GMP; Guanosine 3',5'-bis(diphosphate); P1,P4-Bis(5'-adenosyl)tetraphosphate; P1,P4-Bis(5'-guanosyl) tetraphosphate; dIDP; dITP; 3'-AMP; Oxamate; Xanthosine; (S)-Ureidoglycine; (R)(-)-Allantoin; (S)-Allantoin; 2',3'-Cyclic AMP; N-Formiminoglycine; 5-Phosphoribosylamine; Aminoimidazole ribotide; Adenosine tetraphosphate; Inosine 5'-tetraphosphate; N6-(1,2-Dicarboxyethyl)-AMP; 5'-Phosphoribosylglycinamide; 5-Amino-4-imidazolecarboxyamide; 5'-Phosphoribosyl-N-formylglycinamide; P1,P4-Bis(5'-xanthosyl) tetraphosphate; Guanosine 3'-diphosphate 5'-triphosphate; 2-(Formamido)-N1-(5'-phosphoribosyl)acetamidine; 1-(5'-Phosphoribosyl)-5-amino-4-imidazolecarboxamide; 1-(5'-Phosphoribosyl)-5-formamido-4-imidazolecarboxamide; 1-(5-Phospho-D-ribosyl)-5-amino-4-imidazolecarboxylate; 1-(5'-Phosphoribosyl)-5-amino-4-(N-succinocarboxamide)-imidazole; 5-Aminoimidazole; Deoxyinosine; Urate-3-ribonucleoside; 5-Ureido-4-imidazole carboxylate; 5-Amino-4-imidazole carboxylate; Acetyl adenylate; Guanosine 3'-phosphate; 2',3'-Cyclic GMP; Imidazolone; 2'-Deoxyinosine 5'-phosphate; P1,P3-Bis(5'-adenosyl) triphosphate; 5'-Benzoylphosphoadenosine; 5'-Butyrylphosphoinosine; 5-Hydroxyisourate; 5-Hydroxy-2-oxo-4-ureido-2,5-dihydro-1H-imidazole-5-carboxylate; 5-Carboxyamino-1-(5-phospho-D-ribosyl)imidazole; N6-Succino-2-amino-2'-deoxyadenylate; dZMP; dZDP; dZTP; 8-Hydroxyadenine; 2,8-Dihydroxyadenine

Modules complete in this genome
  De novo purine biosynthesis, PRPP + glutamine => IMP (M00048)
  Adenine ribonucleotide biosynthesis, IMP => ADP,ATP (M00049)
  PRPP biosynthesis, ribose-5P => PRPP (M00005)

Related pathways
  Pentose phosphate pathway; Arginine biosynthesis; Alanine, aspartate and glutamate metabolism; Glycine, serine and threonine metabolism; Histidine metabolism; Glyoxylate and dicarboxylate metabolism; Thiamine metabolism; Riboflavin metabolism; Folate biosynthesis
